Solute transport > carrier-mediated transport > APC superfamily > APC family
Chondrus crispus, MapMan bin assignment (Mercator4 X4, Ensembl Plants 39)

Identifier: 24.2.3.5
Parent bin: Solute transport > carrier-mediated transport > APC superfamily
Child terms with annotated genes: Solute transport > carrier-mediated transport > APC superfamily > APC family > cationic amino acid transporter (CAT-type) (1)

Solute transport > carrier-mediated transport > APC superfamily > APC family > cationic amino acid transporter (CAT-type) (1):
- CHC_T00009508001 (cationic amino acid transport permease)
